Organism: Oryza brachyantha
Source: MapMan bin assignment (PLAZA 5.0)

Genes assigned to this bin (3):
- LOC102715062 (chaperone protein dnaJ 15)
- OB06G18230
- LOC102718520 (chaperone protein dnaJ 16-like)

MapMan bin: External stimuli response > gravity > sensing and signalling > signalling protein factor (ARG1)
Identifier: 26.3.1.7
Parent bin: External stimuli response > gravity > sensing and signalling
